MapMan bin: Cell cycle organisation > mitosis and meiosis > meiotic recombination > meiotic crossover > class I interference-sensitive crossover pathway > transverse filament protein of synaptonemal complex (ZYP1/ZIP1)
Species: Fragaria vesca
Database: MapMan bin assignment (PLAZA 5.0)
Identifier: 13.3.5.5.1.3
Parent bin: Cell cycle organisation > mitosis and meiosis > meiotic recombination > meiotic crossover > class I interference-sensitive crossover pathway

Genes assigned to this bin (8):
- FvH4_5g37879
- FvH4_6g40021
- FvH4_5g39260
- FvH4_5g39261
- FvH4_5g37876
- FvH4_5g37341
- FvH4_5g32780
- FvH4_5g32650
